Organism: Linum usitatissimum
Source: PlantRegMap
Method: promoter motif matches that lie in conserved elements or pass the FunTFBS conservation filter

Targets with a functional binding site (FunTFBS) (12):
Lus10015197.g, Lus10015918.g, Lus10025714.g, Lus10026229.g, Lus10025784.g, Lus10014984.g, Lus10019876.g, Lus10032353.g, Lus10042156.g, Lus10024395.g, Lus10034082.g, Lus10029124.g

Regulon: Lus10039883.g targets
